Organism: Affinibrenneria salicis. Proteins placed by automatic annotation (unreviewed entries).

Sub-pathway: D-ribose 5-phosphate from beta-D-ribopyranose
Step 2 of 2: ribokinase (EC 2.7.1.15). Genes: rbsK (FJU30_21655, A0A5J5FSI1), rbsK (FJU30_14130, A0A5J5FZJ7)
  D-ribose + ATP = D-ribose 5-phosphate + ADP + H(+) [RHEA:13697]

Pathway: D-ribose degradation (carbohydrate metabolism) in Affinibrenneria salicis.
